Biotin metabolism - Chitiniphilus purpureus
KEGG pathway chic00780
Organism: Chitiniphilus purpureus (Prokaryotes > Bacteria > Betaproteobacteria > Chitiniphilus)
Derived from the reference map by orthology, which does not show that the pathway is active here.
Only part of this genome's gene assignments is listed here.
Class: Metabolism > Metabolism of cofactors and vitamins

Biotin (vitamin H or vitamin B7) is the essential cofactor of biotin-dependent carboxylases, such as pyruvate carboxylase and acetyl-CoA carboxylase. Mammals cannot synthesize biotin, while in bacteria, fungi, and plants it is synthesized from pimelate thioester through different pathways. In E. coli and many organisms, pimelate thioester is derived from malonyl-ACP. The pathway starts with the methylation to malonyl-ACP methyl ester, followed by the fatty acid chain elongation cycle to form pimeloyl-ACP methyl ester, which is then demethylated to form pimeloyl-ACP. Pimeloyl-ACP is converted to biotin through the final four steps in the biotin bicyclic ring assembly, which are conserved among biotin-producing organisms. In B. subtilis, biotin is derived from pimeloyl-ACP formed by oxidative cleavage of long-chain acyl-ACPs. Some bacteria synthesize biotin from pimeloyl-CoA derived from pimelate. Biotin is covalently attached to biotin-dependent carboxylase by biotin protein ligase, also known as holocarboxylase synthase in mammals, to form an active holocarboxylase. After degradation of the biotinylated carboxylase into biocytin, it is further degraded by biotinidase to release free biotin, which is recycled in holocarboxylase synthesis. Biotin is catabolized by beta-oxidation of the valeric acid side chain or oxidation of sulfur in the heterocyclic ring.

## Pimeloyl-ACP biosynthesis, BioC-BioH pathway, malonyl-ACP => pimeloyl-ACP (module M00572, complete in this genome)
1. Malonyl-[acyl-carrier protein] => Malonyl-[acp] methyl ester. S-Adenosyl-L-methionine + Malonyl-[acyl-carrier protein] <=> S-Adenosyl-L-homocysteine + Malonyl-[acp] methyl ester (R09543, EC 2.1.1.197). Catalysed by malonyl-CoA O-methyltransferase: bioC (N8I74_07105).
2. Malonyl-[acp] methyl ester => 3-Ketoglutaryl-[acp] methyl ester. Malonyl-[acp] methyl ester + Malonyl-[acyl-carrier protein] <=> 3-Ketoglutaryl-[acp] methyl ester + CO2 + Acyl-carrier protein (R10115, EC 2.3.1.179, 2.3.1.41). Catalysed by 3-oxoacyl-[acyl-carrier-protein] synthase I: N8I74_02975; 3-oxoacyl-[acyl-carrier-protein] synthase II: fabF (N8I74_16610).
3. 3-Ketoglutaryl-[acp] methyl ester => 3-Hydroxyglutaryl-[acp] methyl ester. 3-Ketoglutaryl-[acp] methyl ester + NADPH + H+ <=> 3-Hydroxyglutaryl-[acp] methyl ester + NADP+ (R10116, EC 1.1.1.100). Catalysed by 3-oxoacyl-[acyl-carrier protein] reductase: fabG (N8I74_02965), N8I74_03770, fabG (N8I74_08500), fabG (N8I74_16620).
4. 3-Hydroxyglutaryl-[acp] methyl ester => Enoylglutaryl-[acp] methyl ester. 3-Hydroxyglutaryl-[acp] methyl ester <=> Enoylglutaryl-[acp] methyl ester + H2O (R10117, EC 4.2.1.59). Catalysed by 3-hydroxyacyl-[acyl-carrier-protein] dehydratase: fabZ (N8I74_13400).
5. Enoylglutaryl-[acp] methyl ester => Glutaryl-[acp] methyl ester. Enoylglutaryl-[acp] methyl ester + NADPH + H+ <=> Glutaryl-[acp] methyl ester + NADP+ (R10118, EC 1.3.1.10). Catalysed by enoyl-[acyl-carrier protein] reductase I: fabI (N8I74_07655), fabI (N8I74_17345).
6. Glutaryl-[acp] methyl ester => 3-Ketopimeloyl-[acp] methyl ester. Glutaryl-[acp] methyl ester + Malonyl-[acyl-carrier protein] <=> 3-Ketopimeloyl-[acp] methyl ester + CO2 + Acyl-carrier protein (R10119, EC 2.3.1.179, 2.3.1.41). Catalysed by 3-oxoacyl-[acyl-carrier-protein] synthase I: N8I74_02975; 3-oxoacyl-[acyl-carrier-protein] synthase II: fabF.
7. 3-Ketopimeloyl-[acp] methyl ester => 3-Hydroxypimeloyl-[acp] methyl ester. 3-Ketopimeloyl-[acp] methyl ester + NADPH + H+ <=> 3-Hydroxypimeloyl-[acp] methyl ester + NADP+ (R10120, EC 1.1.1.100). Catalysed by 3-oxoacyl-[acyl-carrier protein] reductase: fabG, N8I74_03770.
8. 3-Hydroxypimeloyl-[acp] methyl ester => Enoylpimeloyl-[acp] methyl ester. 3-Hydroxypimeloyl-[acp] methyl ester <=> Enoylpimeloyl-[acp] methyl ester + H2O (R10121, EC 4.2.1.59). Catalysed by 3-hydroxyacyl-[acyl-carrier-protein] dehydratase: fabZ.
9. Enoylpimeloyl-[acp] methyl ester => Pimeloyl-[acyl-carrier protein] methyl ester. Enoylpimeloyl-[acp] methyl ester + NADPH + H+ <=> Pimeloyl-[acyl-carrier protein] methyl ester + NADP+ (R10122, EC 1.3.1.10). Catalysed by enoyl-[acyl-carrier protein] reductase I: fabI.
10. Pimeloyl-[acyl-carrier protein] methyl ester => Pimeloyl-[acyl-carrier protein]. Pimeloyl-[acyl-carrier protein] methyl ester + H2O <=> Pimeloyl-[acyl-carrier protein] + Methanol (R09725, EC 3.1.1.85). Catalysed by pimeloyl-[acyl-carrier protein] methyl ester esterase: bioH (N8I74_17115).

## Biotin biosynthesis, pimeloyl-ACP/CoA => biotin (module M00123, complete in this genome)
1. Pimeloyl-[acyl-carrier protein] => 8-Amino-7-oxononanoate. Pimeloyl-[acyl-carrier protein] + L-Alanine <=> 8-Amino-7-oxononanoate + Acyl-carrier protein + CO2 (R10124, EC 2.3.1.47). Catalysed by 8-amino-7-oxononanoate synthase: N8I74_09025, bioF (N8I74_17120).
2. New starting compound: Pimeloyl-CoA => 8-Amino-7-oxononanoate. Pimeloyl-CoA + L-Alanine <=> 8-Amino-7-oxononanoate + CoA + CO2 (R03210, EC 2.3.1.47). Catalysed by 8-amino-7-oxononanoate synthase: N8I74_09025, bioF.
3. 8-Amino-7-oxononanoate => 7,8-Diaminononanoate. S-Adenosyl-L-methionine + 8-Amino-7-oxononanoate <=> S-Adenosyl-4-methylthio-2-oxobutanoate + 7,8-Diaminononanoate (R03231, EC 2.6.1.62). Catalysed by adenosylmethionine---8-amino-7-oxononanoate aminotransferase: bioA (N8I74_19085).
4. 7,8-Diaminononanoate => Dethiobiotin. ATP + 7,8-Diaminononanoate + CO2 <=> ADP + Orthophosphate + Dethiobiotin (R03182, EC 6.3.3.3). Catalysed by dethiobiotin synthetase: bioD (N8I74_07115).
5. Dethiobiotin => Biotin. Dethiobiotin + Sulfur donor + 2 S-Adenosyl-L-methionine + 2 e- + 2 H+ <=> Biotin + 2 L-Methionine + 2 5'-Deoxyadenosine (R01078, EC 2.8.1.6). Catalysed by biotin synthase: bioB (N8I74_14675).

## Further reactions
- 8-Amino-7-(carboxyamino)nonanoate => Dethiobiotin. 8-Amino-7-(carboxyamino)nonanoate + ATP <=> Dethiobiotin + ADP + Orthophosphate (R12934, EC 6.3.3.3). Catalysed by dethiobiotin synthetase: bioD.

## Modules complete in this genome
- Biotin biosynthesis, pimeloyl-ACP/CoA => biotin (M00123)
- Pimeloyl-ACP biosynthesis, BioC-BioH pathway, malonyl-ACP => pimeloyl-ACP (M00572)
